Organism: Pseudokineococcus marinus. Proteins placed by automatic annotation (unreviewed entries).

Sub-pathway: 7,8-dihydroneopterin triphosphate from GTP
Step 1 of 1: GTP cyclohydrolase I (EC 3.5.4.16). Genes: folE (HLB09_10700, A0A849BRT9)
  GTP + H2O = 7,8-dihydroneopterin 3'-triphosphate + formate + H(+) [RHEA:17473]

Pathway: 7,8-dihydroneopterin triphosphate biosynthesis (cofactor biosynthesis) in Pseudokineococcus marinus.
